Organism: Berryella intestinalis 68-1-3, genome GCF_000814825.1 (Actinomycetota); 2 of 4 orthologous groups of one pathway present.

- SerB, Phosphoserine phosphatase (COG0560; EC 3.1.3.3): JI75_RS01950 (WP_240993198.1, 257 aa)
  (1) O-phospho-L-serine + H2O = L-serine + phosphate. (2) O-phospho-D-serine + H2O = D-serine + phosphate
- GlyA, Glycine/serine hydroxymethyltransferase (COG0112; EC 2.1.2.1): JI75_RS01220 (WP_173405184.1, 415 aa)
  (6R)-5,10-methylene-5,6,7,8-tetrahydrofolate + glycine + H2O = (6S)-5,6,7,8-tetrahydrofolate + L-serine
Not found in this genome: SerA (COG0111), SerC (COG1932)

Pathway or system: Serine biosynthesis.
